Organism: Limosilactobacillus coleohominis 101-4-CHN. Proteins placed by automatic annotation (unreviewed entries).

Member: glucuronate isomerase (EC 5.3.1.12). Genes: uxaC (HMPREF0501_01438, C7XXM4)
  aldehydo-D-galacturonate = keto-D-tagaturonate [RHEA:27702]
  D-glucuronate = D-fructuronate [RHEA:13049]

Pathway: pentose and glucuronate interconversion (carbohydrate metabolism) in Limosilactobacillus coleohominis 101-4-CHN.
